MapMan bin: Protein modification > phosphorylation > STE protein kinase superfamily
Species: Citrus clementina
Database: MapMan bin assignment (PLAZA 5.0)
Identifier: 18.4.2
Parent bin: Protein modification > phosphorylation
Child terms with annotated genes: Protein modification > phosphorylation > STE protein kinase superfamily > protein kinase (MAPKK) (7); Protein modification > phosphorylation > STE protein kinase superfamily > protein kinase (MAP3K-MEKK) (13); Protein modification > phosphorylation > STE protein kinase superfamily > protein kinase (MAP4K) (6); Protein modification > phosphorylation > STE protein kinase superfamily > protein kinase (MAP3K-WNK) (10)

Protein modification > phosphorylation > STE protein kinase superfamily > protein kinase (MAPKK) (7):
- LOC18037467 (mitogen-activated protein kinase kinase 5)
- LOC18048675 (mitogen-activated protein kinase kinase 9)
- LOC18049451 (mitogen-activated protein kinase kinase 9)
- LOC18051058 (mitogen-activated protein kinase kinase 3)
- LOC18051296 (mitogen-activated protein kinase kinase 10)
- LOC18056084 (mitogen-activated protein kinase kinase 2)
- LOC18056166 (mitogen-activated protein kinase kinase 6)

Protein modification > phosphorylation > STE protein kinase superfamily > protein kinase (MAP3K-MEKK) (13):
- LOC18031446 (mitogen-activated protein kinase kinase kinase YODA)
- LOC18031457 (mitogen-activated protein kinase kinase kinase YODA)
- LOC18031942 (mitogen-activated protein kinase kinase kinase NPK1)
- LOC18033869 (mitogen-activated protein kinase kinase kinase 18)
- LOC18036811 (mitogen-activated protein kinase kinase kinase 18)
- LOC18042112 (mitogen-activated protein kinase kinase kinase 3)
- LOC18042178 (mitogen-activated protein kinase kinase kinase 2)
- LOC18042194 (mitogen-activated protein kinase kinase kinase 5)
- LOC18044802 (MAP3K epsilon protein kinase 1)
- LOC18048647 (mitogen-activated protein kinase kinase kinase YODA)
- LOC18050470 (mitogen-activated protein kinase kinase kinase 18)
- LOC18051009 (mitogen-activated protein kinase kinase kinase 18)
- LOC18055204 (mitogen-activated protein kinase kinase kinase 18)

Protein modification > phosphorylation > STE protein kinase superfamily > protein kinase (MAP4K) (6):
LOC18032140, LOC18037505, LOC18045068, LOC18046906, LOC18050690, LOC18054078

Protein modification > phosphorylation > STE protein kinase superfamily > protein kinase (MAP3K-WNK) (10):
LOC18033415, LOC18037800, LOC18039579, LOC18041810, LOC18041824, LOC18049171, LOC18049313, LOC18050263, LOC18051145, LOC18055278
